EMBL GEMs Desulfurispirillum indicum S5: Cysteine Metabolism
Organism: Desulfurispirillum indicum S5
10 reactions and 14 genes.
The model file names no subsystems; reactions are grouped by the subsystem or pathway that their identifiers have in BiGG, VMH, KEGG or MetaCyc, so a group may be only a fragment of its pathway.

reaction | equation | compartment | EC | gene rule | PMID
AMPTASECG: Alanyl aminopeptidase (cys-gly) | Cys-Gly + H2O -> L-Cysteine + Glycine | cytosol | 3.4.13.18 | WP_013505667.1 or WP_013505835.1 | -
CYSDSF: Cysteine desulfurase | L-Cysteine -> L-Alanine + Sulfur | cytosol | - | WP_013505667.1 | -
SADT2: Sulfate adenyltransferase | ATP + GTP + H2O + Sulfate -> Adenosine 5'-phosphosulfate + GDP + Phosphate + Diphosphate | cytosol | 2.7.7.4 | WP_013506558.1 or (WP_013505579.1 and WP_013505580.1) | -
ADSK: Adenylyl-sulfate kinase | Adenosine 5'-phosphosulfate + ATP -> ADP + H+ + 3'-Phosphoadenylyl sulfate | cytosol | 2.7.1.25 | WP_013505458.1 | -
PAPSR: Phosphoadenylyl-sulfate reductase (thioredoxin) | 3'-Phosphoadenylyl sulfate + Reduced thioredoxin -> 2 H+ + Adenosine 3',5'-bisphosphate + Sulfite + Oxidized thioredoxin | cytosol | 1.8.4.8 | WP_013505236.1 or WP_013506931.1 | -
BPNT: 3',5'-bisphosphate nucleotidase | H2O + Adenosine 3',5'-bisphosphate -> AMP + Phosphate | cytosol | 3.1.3.7 | - | -
PAPSR2: Phosphoadenylyl-sulfate reductase (glutaredoxin) | Glutaredoxin (reduced) + 3'-Phosphoadenylyl sulfate -> Glutaredoxin (oxidized) + 2 H+ + Adenosine 3',5'-bisphosphate + Sulfite | cytosol | 1.8.4.8 | WP_013506268.1 | -
SERAT: Serine O-acetyltransferase | Acetyl-CoA + L-Serine <-> O-Acetyl-L-serine + CoA | cytosol | 2.3.1.30 | WP_013505343.1 | -
CYSS: Cysteine synthase | O-Acetyl-L-serine + Hydrogen sulfide -> Acetate + L-Cysteine + H+ | cytosol | 2.5.1.65 | WP_013505571.1 or WP_013506799.1 or WP_013506980.1 | -
SLCYSS: O-acetyl-L-serine sulfhydrylase | O-Acetyl-L-serine + Thiosulfate -> Acetate + S-Sulfo-L-cysteine | cytosol | 2.5.1.47 | WP_013506806.1 | -